Thiamine diphosphate biosynthesis in Olleya aquimaris

Class: Cofactor biosynthesis. Proteins placed by automatic annotation (unreviewed entries).

Sub-pathway: thiamine diphosphate from thiamine phosphate
Step 1 of 1: thiamine-phosphate kinase (EC 2.7.4.16). Genes: thiL (LY08_00329, A0A327RLX0)
  thiamine phosphate + ATP = thiamine diphosphate + ADP [RHEA:15913]
